EMBL GEMs Virgibacillus necropolis LMG 19488: Folate Metabolism
Organism: Virgibacillus necropolis LMG 19488
9 reactions and 10 genes.
The model file names no subsystems; reactions are grouped by the subsystem or pathway that their identifiers have in BiGG, VMH, KEGG or MetaCyc, so a group may be only a fragment of its pathway.

- 2-Amino-4-hydroxy-6-(erythro-1,2,3-trihydroxypropyl)dihydropteridine triphosphate + 3 H2O -> Dihydroneopterin + 2 H+ + 3 Phosphate in the cytosol. Alkaline phosphatase  Dihydroneopterin (EC 3.1.3.1), encoded by WP_089533967.1.
- 7,8-Dihydrofolate + NADP+ <-> NADPH + Folate in the cytosol. Dihydrofolate reductase, encoded by WP_089532406.1.
- ATP + Formate + 5,6,7,8-Tetrahydrofolate -> 10-Formyltetrahydrofolate + ADP + Phosphate in the cytosol. Formate-tetrahydrofolate ligase (EC 6.3.4.3), encoded by WP_089532403.1.
- H2O + 5,10-Methenyltetrahydrofolate <-> 10-Formyltetrahydrofolate + H+ in the cytosol. Methenyltetrahydrofolate cyclohydrolase (EC 3.5.4.9), encoded by WP_089532139.1 or WP_089532403.1.
- Glycolaldehyde + H2O + NAD+ -> Glycolate + 2 H+ + NADH in the cytosol. Glycolaldehyde dehydrogenase (EC 1.2.1.21), encoded by WP_089533093.1 or WP_089533186.1 or WP_089533272.1.
- ATP + 2 Amino 4 hydroxy 6 hydroxymethyl 7 8 dihydropteridine -> AMP + H+ + 2 Amino 4 hydroxy 6 hydroxymethyl 7 8 dihydropteridine diphosphate in the cytosol. 2-amino-4-hydroxy-6-hydroxymethyldihydropteridine diphosphokinase, encoded by WP_089530286.1.
- 4-Aminobenzoate + 2 Amino 4 hydroxy 6 hydroxymethyl 7 8 dihydropteridine diphosphate -> Dihydropteroate + Diphosphate in the cytosol. Dihydropteroate synthase (EC 2.5.1.15), encoded by WP_089530288.1.
- 5,10-Methylenetetrahydrofolate + NADP+ <-> 5,10-Methenyltetrahydrofolate + NADPH in the cytosol. Methylenetetrahydrofolate dehydrogenase (NADP) (EC 1.5.1.5), encoded by WP_089532139.1.
- 2 H+ + 5,10-Methylenetetrahydrofolate + NADPH -> 5-Methyltetrahydrofolate + NADP+ in the cytosol. 5 10 methylenetetrahydrofolatereductase  NADPH (EC 1.5.1.20), encoded by WP_089533795.1.